Organism: Enterovibrio coralii. Proteins placed by automatic annotation (unreviewed entries).

Sub-pathway: L-homoserine from L-aspartate
Step 1 of 3: aspartate kinase (EC 2.7.2.4); homoserine dehydrogenase (EC 1.1.1.3). Genes: thrA (ATN88_15265, A0A135I2H1)
  L-aspartate + ATP = 4-phospho-L-aspartate + ADP [RHEA:23776]
  L-homoserine + NAD(+) = L-aspartate 4-semialdehyde + NADH + H(+) [RHEA:15757]
  L-homoserine + NADP(+) = L-aspartate 4-semialdehyde + NADPH + H(+) [RHEA:15761]
Step 2 of 3: aspartate-semialdehyde dehydrogenase (EC 1.2.1.11). Genes: asd (ATN88_12190, A0A135I3G6), asd (ATN88_00985, A0A135I7C1)
  L-aspartate 4-semialdehyde + phosphate + NADP(+) = 4-phospho-L-aspartate + NADPH + H(+) [RHEA:24284]

Sub-pathway: L-methionine from L-homocysteine (MetE route)
Step 1 of 1: 5-methyltetrahydropteroyltriglutamate--homocysteine S-methyltransferase (EC 2.1.1.14). Genes: metE (ATN88_03630, A0A135I8G9)
  5-methyltetrahydropteroyltri-L-glutamate + L-homocysteine = tetrahydropteroyltri-L-glutamate + L-methionine [RHEA:21196]

Sub-pathway: O-succinyl-L-homoserine from L-homoserine
Step 1 of 1: homoserine O-succinyltransferase (EC 2.3.1.46). Genes: metAS (ATN88_13240, A0A135I3I1)
  L-homoserine + succinyl-CoA = O-succinyl-L-homoserine + CoA [RHEA:22008]

Pathway: L-methionine biosynthesis via de novo pathway (amino-acid biosynthesis) in Enterovibrio coralii.
